# RNA processing > RNA modification > tRNA methylation > TRM7-TRM732/TRM734 tRNA cytidine/guanosine-methyltransferase complex > component TRM734

Organism: Digitaria exilis
Source: MapMan bin assignment (PLAZA 5.0)

Genes assigned to this bin (2):
- Dexi9A01G0049390
- Dexi9B01G0048840

Identifier: 16.5.7.2.3
Parent bin: RNA processing > RNA modification > tRNA methylation > TRM7-TRM732/TRM734 tRNA cytidine/guanosine-methyltransferase complex
